Organism: Roseateles saccharophilus. Proteins placed by automatic annotation (unreviewed entries).

Sub-pathway: isocitrate from oxaloacetate
Step 1 of 2: citrate synthase (unknown stereospecificity) (EC 2.3.3.16); citrate (Si)-synthase (EC 2.3.3.1). Genes: EV671_1002139 (A0A4R3VEP8)
  oxaloacetate + acetyl-CoA + H2O = citrate + CoA + H(+) [RHEA:16845]
Step 2 of 2: aconitate hydratase (EC 4.2.1.3). Genes: EV671_100225 (A0A4R3VIX3)
  citrate = D-threo-isocitrate [RHEA:10336]
Step 2 of 2: aconitate hydratase (EC 4.2.1.3); 2-methylisocitrate dehydratase (EC 4.2.1.99). Genes: EV671_1002126 (A0A4R3VJ66)
  citrate = D-threo-isocitrate [RHEA:10336]
  (2S,3R)-3-hydroxybutane-1,2,3-tricarboxylate = 2-methyl-cis-aconitate + H2O [RHEA:17941]

Sub-pathway: succinate from succinyl-CoA (ligase route)
Step 1 of 1: succinate--CoA ligase (ADP-forming) (EC 6.2.1.5); succinate--CoA ligase (GDP-forming) (EC 6.2.1.4). Genes: sucD (EV671_102860, A0A4R3UJN5), sucC (EV671_102859, A0A4R3UKE3)
  succinate + ATP + CoA = succinyl-CoA + ADP + phosphate [RHEA:17661]
  GTP + succinate + CoA = succinyl-CoA + GDP + phosphate [RHEA:22120]

Sub-pathway: fumarate from succinate (eukaryal route)
Step 1 of 1: succinate dehydrogenase (EC 1.3.5.1). Genes: EV671_1002136 (A0A4R3VJ72)
  a quinone + succinate = fumarate + a quinol [RHEA:40523]

Sub-pathway: (S)-malate from fumarate
Step 1 of 1: fumarate hydratase (EC 4.2.1.2). Genes: fumC (EV671_100324, A0A4V6P2V5)
  (S)-malate = fumarate + H2O [RHEA:12460]

Not placed at a step:
Other members. Genes: EV671_1002135 (A0A4R3VIC7)

Pathway: tricarboxylic acid cycle (carbohydrate metabolism) in Roseateles saccharophilus.
